Pathway: Apoptosis - Cynoglossus semilaevis (tongue sole)
KEGG pathway csem04210
Organism: Cynoglossus semilaevis (tongue sole) (Eukaryotes > Animals > Fishes > other Teleostei)
Derived from the reference map by orthology, which does not show that the pathway is active here.
Class: Cellular Processes > Cell growth and death

Apoptosis is a genetically programmed process for the elimination of damaged or redundant cells by activation of caspases (aspartate-specific cysteine proteases). The onset of apoptosis is controlled by numerous interrelating processes. The 'extrinsic' pathway involves stimulation of members of the tumor necrosis factor (TNF) receptor subfamily, such as TNFRI, CD95/Fas or TRAILR (death receptors), located at the cell surface, by their specific ligands, such as TNF-alpha, FasL or TRAIL, respectively. The 'intrinsic' pathway is activated mainly by non-receptor stimuli, such as DNA damage, ER stress, metabolic stress, UV radiation or growth-factor deprivation. The central event in the 'intrinsic' pathway is the mitochondrial outer membrane permeabilization (MOMP), which leads to the release of cytochrome c. These two pathways converge at the level of effector caspases, such as caspase-3 and caspase-7. The third major pathway is initiated by the constituents of cytotoxic granules (e.g. Perforin and Granzyme B) that are released by CTLs (cytotoxic T-cells) and NK (natural killer) cells. Granzyme B, similarly to the caspases, cleaves its substrates after aspartic acid residues, suggesting that this protease has the ability to activate members of the caspase family directly. It is the balance between the pro-apoptotic and anti-apoptotic signals that eventually determines whether cells will undergo apoptosis, survive or proliferate. TNF family of ligands activates anti-apoptotic or cell-survival signals as well as apoptotic signals. NGF and Interleukin-3 promotes the survival, proliferation and differentiation of neurons or hematopoietic cells, respectively. Withdrawal of these growth factors leads to cell death, as described above.

Interactions and regulation (reference wiring, genes placed by orthology):
  tnfsf10 activates tnfrsfa/103398930 [TNFRSF10A_B].
  tnfrsfa/103398930 [TNFRSF10A_B] activates fadd.
  fadd activates casp8/103396239 [CASP8].
  casp8/103396239 [CASP8] activates casp6, casp3a/casp3b and casp7/casp17.
  casp6 inhibits lmna group (lmna, lmnl3, lmnb2, 103393959 [LMNA]) and actb1/actb2.
  casp7/casp17 inhibits parp1 group (parp1, parp2, parp4, parp3) and actb1/actb2.
  casp3a/casp3b inhibits sptan1, parp1 group, dffa and actb1/actb2.
  faslg/cd40lg activates fas.
  fas activates fadd and daxx.
  daxx activates map3k5/103388011 [MAP3K5].
  map3k5/103388011 [MAP3K5] activates mapk8b group (mapk8b, mapk9, mapk10, mapk8a) by phosphorylation.
  mapk8b group inhibits bcl2l1/103386312 [BCL2L1] and bcl2b by phosphorylation.
  mapk8b group activates badb, jun/103398819 [JUN] and fosab/fosaa/103380805 [FOS] by phosphorylation.
  badb inhibits bcl2b.
  bcl2b inhibits 103393523 [BAX]/103392613 [BAX].
  bcl2l1/103386312 [BCL2L1] inhibits 103393523 [BAX]/103392613 [BAX].
  fosab/fosaa/103380805 [FOS] induces expression of tp53, fas, faslg/cd40lg and bcl2l11.
  jun/103398819 [JUN] induces expression of tp53, fas, faslg/cd40lg and bcl2l11.
  cflar inhibits casp8/103396239 [CASP8].
  The complex of traf2b/103390066 [TRAF2]/103397592 [TRAF2] + ern1/ern2 activates map3k5/103388011 [MAP3K5].
  eif2ak3 phosphorylates eif2s1.
  eif2s1 activates atf4a/atf4b.
  atf4a/atf4b induces expression of ddit3.
  ddit3 indirectly inhibits bcl2l1/103386312 [BCL2L1] and bcl2b.
  Calcium cation activates capn1 group (capn1, 103394997 [CAPN1], 103387546 [CAPN1], 103383277 [CAPN1], 103383278 [CAPN2], 103383281 [CAPN2], 103387544 [CAPN2], 103387545 [CAPN2]).
  103392320 [GZMB]/103399906 [GZMB] inhibits tuba1a group (tuba1a, tuba4a, 103376847 [TUBA], 103376849 [TUBA], 103385219 [TUBA], 103385300 [TUBA], 103384708 [TUBA], 103384726 [TUBA], 103389754 [TUBA], 103392215 [TUBA], 103392216 [TUBA], 103391677 [TUBA], 103391404 [TUBA]), mcl1b/103376855 [MCL1], lmna group, parp1 group and dffa.
  103392320 [GZMB]/103399906 [GZMB] activates casp3a/casp3b, casp7/casp17 and casp8/103396239 [CASP8].
  tnfa activates tnfrsf1a.
  tnfrsf1a activates the complex of fadd + tradd and the complex of traf2b/103390066 [TRAF2]/103397592 [TRAF2] + ripk1l + tradd.
  The complex of fadd + tradd activates casp8/103396239 [CASP8].
  traf2b/103390066 [TRAF2]/103397592 [TRAF2] activates dab2ipb/103398046 [DAB2IP] and map3k14a/103381634 [MAP3K14].
  dab2ipb/103398046 [DAB2IP] activates map3k5/103388011 [MAP3K5].
  map3k14a/103381634 [MAP3K14] activates ikbkb group (ikbkb, ikbkg, 103398848 [IKBKA], 103387400 [IKBKA]) by phosphorylation.
  ikbkb group activates nfkbiab/103380734 [NFKBIA] by phosphorylation.
  nfkbiab/103380734 [NFKBIA] dissociates from nfkb1/rela.
  nfkb1/rela induces expression of ptpn13, cflar, birc2 group (birc2, xiap, birc5b, birc5a), gadd45ga group (gadd45ga, gadd45b, gadd45aa, 103396969 [GADD45], 103379187 [GADD45], 103389087 [GADD45], 103389088 [GADD45]), traf2b/103390066 [TRAF2]/103397592 [TRAF2] and bcl2l1/103386312 [BCL2L1].
  ctsba group (ctsba, ctsbb, ctsc, napsa, ctsd, ctsf, ctsh, ctsk, ctsla, cts12, ctsl.1, ctso, ctss2.1, ctsz, 103397133 [CTSL], 103394262 [CTSS], 103394264 [CTSS], 103390711 [CTSZ], 103396679 [CTSZ]) inhibits bcl2l1/103386312 [BCL2L1], bcl2b and birc2 group.
  birc2 group inhibits casp9, casp3a/casp3b and casp7/casp17.
  casp9 inhibits parp1 group.
  casp9 activates casp6, casp3a/casp3b and casp7/casp17.
  mcl1b/103376855 [MCL1] inhibits bcl2l11.
  bcl2l11 inhibits bcl2l1/103386312 [BCL2L1] and bcl2b.
  bcl2l11 activates 103393523 [BAX]/103392613 [BAX].
  diabloa/103378040 [DIABLO] inhibits birc2 group.
  septin4b/103395062 [SEPT4] inhibits birc2 group.
  103376892 [HTRA2] inhibits birc2 group.
  atm activates tp53 by phosphorylation.
  tp53 induces expression of 103393523 [BAX]/103392613 [BAX], pidd1, apaf1, fas and tnfrsfa/103398930 [TNFRSF10A_B].
  103394258 [CYC]/103387743 [CYC]/103391581 [CYC] activates casp9.
  103394258 [CYC]/103387743 [CYC]/103391581 [CYC] binds apaf1.
  apaf1 activates casp9.
  ngfb/103384424 [NGFB] activates ntrk1.
  ntrk1 indirectly activates pik3cb group (pik3cb, pik3cd, pik3ca, pik3r1, pik3r2, pik3r3b, 103396148 [PIK3CA_B_D], 103395817 [PIK3R1_2_3], 103398008 [PIK3R1_2_3], 103394768 [PIK3R1_2_3]) and hras/kras/103392975 [KRAS].
  hras/kras/103392975 [KRAS] activates raf1a.
  raf1a activates map2k1/map2k2a by phosphorylation.
  map2k1/map2k2a activates mapk3/103397828 [ERK] by phosphorylation.
  mapk3/103397828 [ERK] indirectly induces expression of bcl2b.
  pik3cb group activates Phosphatidylinositol-3,4,5-trisphosphate.
  Phosphatidylinositol-3,4,5-trisphosphate activates pdpk1b.
  pdpk1b activates akt3b group (akt3b, akt1, 103377652 [AKT], 103387066 [AKT], 103395035 [AKT]) by phosphorylation.
  akt3b group inhibits badb by phosphorylation.
  akt3b group activates ikbkb group by phosphorylation.
  csf2rb activates hras/kras/103392975 [KRAS].
  csf2rb indirectly activates pik3cb group.

Genes:
  tnfsf10 (103377512): tumor necrosis factor ligand superfamily member 10-like [K04721]
  tnfsf10 (103378994): tumor necrosis factor ligand superfamily member 10 [K04721]
  tnfrsfa (103390031): tumor necrosis factor receptor superfamily member 10B-like [K04722]
  103398930: tumor necrosis factor receptor superfamily member 26-like [K04722]
  faslg (103376745): tumor necrosis factor ligand superfamily member 6-like [K04389]
  cd40lg (103390777): uncharacterized protein LOC103390777 [K04389]
  fas (103387676): tumor necrosis factor receptor superfamily member 6 isoform X1 [K04390]
  fadd (103378588): FAS-associated death domain protein [K02373]
  tnfa (103394480): tumor necrosis factor-like [K03156]
  tnfrsf1a (103387943): tumor necrosis factor receptor superfamily member 1A isoform X1 [K03158]
  tradd (103378721): tumor necrosis factor receptor type 1-associated DEATH domain protein [K03171]
  cflar (103392053): CASP8 and FADD-like apoptosis regulator [K04724]
  casp8 (103396237): caspase-8-like [K04398; EC 3.4.22.61]
  103396239: caspase-8-like [K04398; EC 3.4.22.61]
  casp6 (103383854): caspase-6 [K04396; EC 3.4.22.59]
  casp3a (103383467): caspase-3-like [K02187; EC 3.4.22.56]
  casp3b (103391460): caspase-3 isoform X1 [K02187; EC 3.4.22.56]
  casp7 (103381449): caspase-7 isoform X1 [K04397; EC 3.4.22.60]
  casp17 (103389354): caspase-7-like [K04397; EC 3.4.22.60]
  103393523: apoptosis regulator BAX-like [K02159]
  103392613: apoptosis regulator BAX [K02159]
  103378040: diablo homolog, mitochondrial-like [K10522]
  diabloa (103378169): diablo homolog, mitochondrial-like isoform X1 [K10522]
  septin4b (103378127): septin-4-like isoform X2 [K16943]
  103395062: septin-5-like isoform X1 [K16943]
  103376892: serine protease HTRA2, mitochondrial-like [K08669; EC 3.4.21.108]
  103394258: cytochrome c-like [K08738]
  103387743: cytochrome c isoform X2 [K08738]
  103391581: cytochrome c [K08738]
  apaf1 (103382677): apoptotic protease-activating factor 1 isoform X2 [K02084]
  casp9 (103385017): caspase-9 [K04399; EC 3.4.22.62]
  103383316: perforin-1-like [K07818]
  103383318: perforin-1-like [K07818]
  103392686: perforin-1-like [K07818]
  prf1.5 (103398304): perforin-1-like [K07818]
  103392320: granzyme B-like [K01353; EC 3.4.21.79]
  103399906: granzyme G-like [K01353; EC 3.4.21.79]
  103376847: tubulin alpha-1B chain-like [K07374]
  103376849: tubulin alpha-1B chain-like [K07374]
  tuba1a (103385187): tubulin alpha-1A chain [K07374]
  103385219: tubulin alpha-1C chain-like [K07374]
  103385300: tubulin alpha chain-like [K07374]
  103384708: tubulin alpha-1C chain-like isoform X1 [K07374]
  103384726: tubulin alpha-1C chain-like [K07374]
  103389754: tubulin alpha-1A chain-like [K07374]
  103392215: tubulin alpha chain-like [K07374]
  103392216: tubulin alpha chain [K07374]
  103391677: tubulin alpha chain-like [K07374]
  tuba4a (103389240): tubulin alpha-4A chain [K07374]
  103391404: tubulin alpha-1C chain-like [K07374]
  103376855: induced myeloid leukemia cell differentiation protein Mcl-1 homolog [K02539]
  mcl1b (103388701): induced myeloid leukemia cell differentiation protein Mcl-1 homolog [K02539]
  actb1 (103383494): actin, cytoplasmic 2 [K05692]
  actb2 (103393304): actin, beta [K05692]
  sptan1 (103389345): spectrin alpha chain, non-erythrocytic 1 isoform X1 [K06114]
  lmna (103388831): lamin isoform X1 [K12641]
  103393959: lamin-A-like isoform X1 [K12641]
  lmnl3 (103379225): lamin-L(III)-like [K12641]
  lmnb2 (103396903): lamin-B2 [K07611]
  parp1 (103380840): poly [ADP-ribose] polymerase 1 isoform X1 [K24070; EC 2.4.2.30]
  parp2 (103396723): poly [ADP-ribose] polymerase 2 [K10798, K28005; EC 2.4.2.-, 2.4.2.30]
  parp4 (103391743): poly [ADP-ribose] polymerase 4 isoform X5 [K10798; EC 2.4.2.-]
  parp3 (103385907): poly [ADP-ribose] polymerase 3 [K10798; EC 2.4.2.-]
  dffa (103384954): DNA fragmentation factor subunit alpha isoform X1 [K02310]
  dffb (103385022): DNA fragmentation factor subunit beta [K02311; EC 3.-.-.-]
  endog (103397935): endonuclease G, mitochondrial [K01173]
  aifm1 (103395291): apoptosis-inducing factor 1, mitochondrial [K04727; EC 1.-.-.-]
  ern1 (103393011): LOW QUALITY PROTEIN: serine/threonine-protein kinase/endoribonuclease IRE1-like [K08852; EC 2.7.11.1, 3.1.26.-]
  ern2 (103383241): serine/threonine-protein kinase/endoribonuclease IRE1-like [K08852; EC 2.7.11.1, 3.1.26.-]
  103390066: TNF receptor-associated factor 2-like [K03173; EC 2.3.2.27]
  103397592: TNF receptor-associated factor 2-like [K03173; EC 2.3.2.27]
  traf2b (103390226): TNF receptor-associated factor 2-like isoform X1 [K03173; EC 2.3.2.27]
  itpr1b (103385989): inositol 1,4,5-trisphosphate receptor type 1 [K04958]
  103386616: LOW QUALITY PROTEIN: inositol 1,4,5-trisphosphate receptor type 1-like [K04958]
  itpr2 (103380150): inositol 1,4,5-trisphosphate receptor type 2 [K04959]
  itpr3 (103384462): inositol 1,4,5-trisphosphate receptor type 3 [K04960]
  103394997: calpain-1 catalytic subunit-like [K01367; EC 3.4.22.52]
  capn1 (103386024): calpain-1 catalytic subunit-like [K01367; EC 3.4.22.52]
  103387546: calpain-1 catalytic subunit-like [K01367; EC 3.4.22.52]
  103383277: LOW QUALITY PROTEIN: calpain-1 catalytic subunit-like [K01367; EC 3.4.22.52]
  103383278: calpain-2 catalytic subunit-like isoform X1 [K03853; EC 3.4.22.53]
  103383281: calpain-2 catalytic subunit-like [K03853; EC 3.4.22.53]
  103387544: calpain-2 catalytic subunit-like [K03853; EC 3.4.22.53]
  103387545: calpain-2 catalytic subunit-like [K03853; EC 3.4.22.53]
  eif2ak3 (103383108): eukaryotic translation initiation factor 2-alpha kinase 3 [K08860; EC 2.7.11.1]
  eif2s1 (103381195): eukaryotic translation initiation factor 2 subunit 1 [K03237]
  atf4a (103383414): cyclic AMP-dependent transcription factor ATF-4-like [K04374]
  atf4b (103393286): cyclic AMP-dependent transcription factor ATF-4-like [K04374]
  ddit3 (103386391): DNA damage-inducible transcript 3 protein [K04452]
  ctsba (103379409): cathepsin B-like precursor [K01363; EC 3.4.22.1]
  ctsbb (103380823): cathepsin B [K01363; EC 3.4.22.1]
  ctsc (103378542): dipeptidyl peptidase 1 [K01275; EC 3.4.14.1]
  napsa (103393287): cathepsin D-like [K01379; EC 3.4.23.5]
  ctsd (103378862): cathepsin D precursor [K01379; EC 3.4.23.5]
  ctsf (103391298): cathepsin L [K01373; EC 3.4.22.41]
  ctsh (103379443): pro-cathepsin H [K01366; EC 3.4.22.16]
  ctsk (103388696): cathepsin K [K01371; EC 3.4.22.38]
  ctsla (103397801): cathepsin L precursor [K01365; EC 3.4.22.15]
  cts12 (103376680): cathepsin L1-like [K01365; EC 3.4.22.15]
  ctsl.1 (103378601): cathepsin L1-like [K01365; EC 3.4.22.15]
  103397133: cathepsin L1-like [K01365; EC 3.4.22.15]
  ctso (103390648): cathepsin O [K01374; EC 3.4.22.42]
  103394262: cathepsin L1-like [K01368; EC 3.4.22.27]
  103394264: cathepsin S-like [K01368; EC 3.4.22.27]
  ctss2.1 (103388697): cathepsin S-like isoform X1 [K01368; EC 3.4.22.27]
  ctsz (103386030): cathepsin Z [K08568; EC 3.4.18.1]
  103390711: cathepsin Z-like [K08568; EC 3.4.18.1]
  103396679: cathepsin Z-like [K08568; EC 3.4.18.1]
  birc2 (103395117): baculoviral IAP repeat-containing protein 2 [K16060]
  xiap (103391373): E3 ubiquitin-protein ligase XIAP-like isoform X1 [K04725; EC 2.3.2.27]
  birc5b (103385084): uncharacterized protein LOC103385084 [K08731]
  birc5a (103382361): baculoviral IAP repeat-containing protein 5-like [K08731]
  bcl2l11 (103386857): bcl-2-like protein 11 [K16341]
  bcl2l1 (103384686): bcl-2-like protein 1 [K04570]
  103386312: bcl-2-like protein 1 [K04570]
  bcl2b (103396176): apoptosis regulator Bcl-2 [K02161]
  daxx (103393842): death domain-associated protein 6 [K02308]
  ripk1l (103396277): receptor-interacting serine/threonine-protein kinase 1 [K02861; EC 2.7.11.1]
  dab2ipb (103390067): disabled homolog 2-interacting protein [K19901]
  103398046: disabled homolog 2-interacting protein-like [K19901]
  103388011: mitogen-activated protein kinase kinase kinase 6-like [K04426; EC 2.7.11.25]
  map3k5 (103381109): mitogen-activated protein kinase kinase kinase 5 isoform X1 [K04426; EC 2.7.11.25]
  mapk8b (103382123): mitogen-activated protein kinase 8 isoform X1 [K04440; EC 2.7.11.24]
  mapk9 (103391026): mitogen-activated protein kinase 9 [K04440; EC 2.7.11.24]
  mapk10 (103390257): mitogen-activated protein kinase 10 isoform X1 [K04440; EC 2.7.11.24]
  mapk8a (103387363): mitogen-activated protein kinase 8-like isoform X1 [K04440; EC 2.7.11.24]
  badb (103384187): bcl2-associated agonist of cell death [K02158]
  103398819: transcription factor AP-1-like isoform X2 [K04448]
  jun (103376719): transcription factor AP-1 [K04448]
  fosab (103380804): proto-oncogene c-Fos-like [K04379]
  103380805: proto-oncogene c-Fos-like [K04379]
  fosaa (103399847): proto-oncogene c-Fos-like [K04379]
  tp53 (103387239): cellular tumor antigen p53 [K04451]
  103381634: mitogen-activated protein kinase kinase kinase 14 [K04466; EC 2.7.11.25]
  map3k14a (103392614): mitogen-activated protein kinase kinase kinase 14-like isoform X2 [K04466; EC 2.7.11.25]
  103398848: inhibitor of nuclear factor kappa-B kinase subunit alpha-like [K04467; EC 2.7.11.10]
  103387400: inhibitor of nuclear factor kappa-B kinase subunit alpha isoform X1 [K04467; EC 2.7.11.10]
  ikbkb (103397763): inhibitor of nuclear factor kappa-B kinase subunit beta isoform X1 [K07209; EC 2.7.11.10]
  ikbkg (103384713): NF-kappa-B essential modulator isoform X1 [K07210]
  103380734: NF-kappa-B inhibitor alpha-like [K04734]
  nfkbiab (103377625): NF-kappa-B inhibitor alpha [K04734]
  nfkb1 (103391096): nuclear factor NF-kappa-B p105 subunit [K02580]
  rela (103385629): putative transcription factor p65 homolog [K04735]
  ptpn13 (103390256): tyrosine-protein phosphatase non-receptor type 13 isoform X1 [K02374]
  gadd45ga (103397674): uncharacterized protein LOC103397674 [K04402]
  103396969: uncharacterized protein LOC103396969 [K04402]
  103379187: growth arrest and DNA damage-inducible protein GADD45 beta-like [K04402]
  gadd45b (103398452): growth arrest and DNA damage-inducible protein GADD45 beta [K04402]
  gadd45aa (103396087): growth arrest and DNA damage-inducible protein GADD45 alpha isoform X1 [K04402]
  103389087: growth arrest and DNA damage-inducible protein GADD45 gamma-like [K04402]
  103389088: growth arrest and DNA damage-inducible protein GADD45 gamma-like [K04402]
  atm (103377587): LOW QUALITY PROTEIN: serine-protein kinase ATM [K04728; EC 2.7.11.1]
  pidd1 (103380278): p53-induced death domain-containing protein 1 [K10130]
  casp2 (103387931): caspase-2 isoform X1 [K02186; EC 3.4.22.55]
  103384424: nerve growth factor-like [K02582]
  ngfb (103386552): nerve growth factor-like [K02582]
  ntrk1 (103388944): high affinity nerve growth factor receptor [K03176; EC 2.7.10.1]
  csf2rb (103393261): cytokine receptor common subunit beta-like [K04738]
  pik3cb (103378227): phosphatidylinositol 4,5-bisphosphate 3-kinase catalytic subunit beta isoform isoform X1 [K00922; EC 2.7.1.153]
  pik3cd (103385041): phosphatidylinositol 4,5-bisphosphate 3-kinase catalytic subunit delta isoform [K00922; EC 2.7.1.153]
  pik3ca (103396566): phosphatidylinositol 4,5-bisphosphate 3-kinase catalytic subunit alpha isoform [K00922; EC 2.7.1.153]
  103396148: LOW QUALITY PROTEIN: phosphatidylinositol 4,5-bisphosphate 3-kinase catalytic subunit alpha isoform-like [K00922; EC 2.7.1.153]
  pik3r1 (103390039): phosphatidylinositol 3-kinase regulatory subunit alpha isoform X1 [K02649]
  103395817: phosphatidylinositol 3-kinase regulatory subunit gamma-like isoform X1 [K02649]
  103398008: phosphatidylinositol 3-kinase regulatory subunit alpha-like [K02649]
  pik3r2 (103395882): phosphatidylinositol 3-kinase regulatory subunit gamma-like [K02649]
  103394768: phosphatidylinositol 3-kinase regulatory subunit gamma-like [K02649]
  pik3r3b (103399010): phosphatidylinositol 3-kinase regulatory subunit gamma isoform X1 [K02649]
  pdpk1b (103381714): 3-phosphoinositide-dependent protein kinase 1 isoform X2 [K06276; EC 2.7.11.1]
  103377652: RAC-beta serine/threonine-protein kinase isoform X1 [K04456; EC 2.7.11.1]
  akt3b (103383890): LOW QUALITY PROTEIN: RAC-gamma serine/threonine-protein kinase-like [K04456; EC 2.7.11.1]
  akt1 (103388143): RAC-alpha serine/threonine-protein kinase isoform X1 [K04456; EC 2.7.11.1]
  103387066: RAC-gamma serine/threonine-protein kinase-like isoform X1 [K04456; EC 2.7.11.1]
  103395035: RAC-beta serine/threonine-protein kinase-like [K04456; EC 2.7.11.1]
  hras (103380387): GTPase HRas [K02833]
  kras (103380146): GTPase KRas isoform X1 [K07827]
  103392975: GTPase HRas-like [K07827]
  raf1a (103385533): RAF proto-oncogene serine/threonine-protein kinase [K04366; EC 2.7.11.1]
  map2k1 (103380238): dual specificity mitogen-activated protein kinase kinase 1 [K04368; EC 2.7.12.2]
  map2k2a (103376625): dual specificity mitogen-activated protein kinase kinase 2 [K04369; EC 2.7.12.2]
  mapk3 (103393219): mitogen-activated protein kinase 1-like [K04371; EC 2.7.11.24]
  103397828: LOW QUALITY PROTEIN: mitogen-activated protein kinase 1-like [K04371; EC 2.7.11.24]

Compounds on the reference map, across all species:
Hydrogen peroxide; Calcium cation; Sphingosine; Phosphatidylinositol-3,4,5-trisphosphate

Related pathways:
  MAPK signaling pathway; Calcium signaling pathway; p53 signaling pathway; Protein processing in endoplasmic reticulum
